Pathway: Carotenoid biosynthesis - Brucella intermedia
KEGG pathway oin00906
Organism: Brucella intermedia (Prokaryotes > Bacteria > Alphaproteobacteria > Brucella)
The steps and any description are KEGG's general ones. This genome's genes are matched to them by orthology.
Class: Metabolism > Metabolism of terpenoids and polyketides

Reactions:
- Geranylgeranyl diphosphate => Prephytoene diphosphate. 2 Geranylgeranyl diphosphate <=> Diphosphate + Prephytoene diphosphate (R02065, EC 2.5.1.32). Catalysed by 15-cis-phytoene synthase: IAR37_07865.
- Prephytoene diphosphate => 15-cis-Phytoene. Prephytoene diphosphate <=> Diphosphate + 15-cis-Phytoene (R04218, EC 2.5.1.32). Catalysed by 15-cis-phytoene synthase: IAR37_07865.
- Prephytoene diphosphate => 15-cis-Phytoene. Prephytoene diphosphate <=> all-trans-Phytoene + Diphosphate (R07270, EC 2.5.1.32). Catalysed by 15-cis-phytoene synthase: IAR37_07865.
